Organism: Erythrocercus mccallii. Proteins placed by automatic annotation (unreviewed entries).

Member: aldose 1-epimerase (EC 5.1.3.3). Genes: Galm (ERYMCC_R01337, A0A7K5PZR6)
  alpha-D-glucose = beta-D-glucose [RHEA:10264]
  alpha-D-galactose = beta-D-galactose [RHEA:28675]
Member: hexokinase (EC 2.7.1.1); glucokinase (EC 2.7.1.2). Genes: Hk2 (ERYMCC_R13300, A0A7K5PHM5), Hk1 (ERYMCC_R07720, A0A7K5PZH3)
  D-glucose + ATP = D-glucose 6-phosphate + ADP + H(+) [RHEA:17825]
  a D-hexose + ATP = a D-hexose 6-phosphate + ADP + H(+) [RHEA:22740]
  D-fructose + ATP = D-fructose 6-phosphate + ADP + H(+) [RHEA:16125]
Member: hexokinase (EC 2.7.1.1); glucokinase (EC 2.7.1.2). Genes: Gck (ERYMCC_R13299, A0A7K5PH86), Hk3 (ERYMCC_R11217, A0A7K5Q4B0)
  D-glucose + ATP = D-glucose 6-phosphate + ADP + H(+) [RHEA:17825]
  a D-hexose + ATP = a D-hexose 6-phosphate + ADP + H(+) [RHEA:22740]
  D-fructose + ATP = D-fructose 6-phosphate + ADP + H(+) [RHEA:16125]
  D-mannose + ATP = D-mannose 6-phosphate + ADP + H(+) [RHEA:11028]

Pathway: hexose metabolism (carbohydrate metabolism) in Erythrocercus mccallii.
